A KEGG organism pathway
Organism: Rodentibacter caecimuris (Prokaryotes > Bacteria > other Gammaproteobacteria > Rodentibacter)
Genes are placed on KEGG's reference pathway by orthology. The organism may not use every step.

Genes
  fadD (FEE42_03440): long-chain-fatty-acid--CoA ligase FadD [K01897; EC 6.2.1.3]
  FEE42_05450: long-chain fatty acid--CoA ligase [K01897; EC 6.2.1.3]
  nudC (FEE42_05615): NAD(+) diphosphatase [K03426; EC 3.6.1.22]
  FEE42_12380: NADP-dependent isocitrate dehydrogenase [K00031; EC 1.1.1.42]
  FEE42_00085: catalase [K03781; EC 1.11.1.6]
  FEE42_10780: superoxide dismutase family protein [K04565; EC 1.15.1.1]
  sodA (FEE42_03980): superoxide dismutase [Mn] [K04564; EC 1.15.1.1]

Name of this pathway: Peroxisome - Rodentibacter caecimuris
KEGG pathway rhey04146
Class: Cellular Processes > Transport and catabolism

Peroxisomes are essential organelles that play a key role in redox signalling and lipid homeostasis. They contribute to many crucial metabolic processes such as fatty acid oxidation, biosynthesis of ether lipids and free radical detoxification. The biogenesis of peroxisomes starts with the early peroxins PEX3, PEX16 and PEX19 and proceeds via several steps. The import of membrane proteins into peroxisomes needs PEX19 for recognition, targeting and insertion via docking at PEX3. Matrix proteins in the cytosol are recognized by peroxisomal targeting signals (PTS) and transported to the docking complex at the peroxisomal membrane. Peroxisomes' deficiencies lead to severe and often fatal inherited peroxisomal disorders (PD). PDs are usually classified in two groups. The first group is disorders of peroxisome biogenesis which include Zellweger syndrome, and the second group is single peroxisomal enzyme deficiencies.
